A KEGG organism pathway
Organism: Halosimplex pelagicum (Prokaryotes > Archaea > Methanobacteriota > Halosimplex)
Projected from a reference pathway through KEGG orthologs, so not all of it need apply to this organism.

Reactions
- L-Selenocysteine => L-Alanine + Hydrogen selenide. L-Selenocysteine + Reduced acceptor <=> Hydrogen selenide + L-Alanine + Acceptor (R03599, EC 4.4.1.16). Catalysed by cysteine desulfurase / selenocysteine lyase: HZS54_05385, HZS54_22105.
- Selenohomocysteine => L-Selenomethionine. Selenohomocysteine + 5-Methyltetrahydropteroyltri-L-glutamate <=> L-Selenomethionine + Tetrahydropteroyltri-L-glutamate (R09365, EC 2.1.1.14). Catalysed by 5-methyltetrahydropteroyltriglutamate--homocysteine methyltransferase: HZS54_22370, HZS54_22375.
- L-Selenomethionine => Selenomethionyl-tRNA(Met). ATP + L-Selenomethionine + tRNA(Met) <=> AMP + Diphosphate + Selenomethionyl-tRNA(Met) (R04773, EC 6.1.1.10). Catalysed by methionyl-tRNA synthetase: metG (HZS54_09995).
- Selenite => Hydrogen selenide. Hydrogen selenide + 3 NADP+ + 3 H2O <=> Selenite + 3 NADPH + 5 H+ (R03596, EC 1.8.1.9). Catalysed by thioredoxin reductase (NADPH): HZS54_20940, HZS54_23720, HZS54_25845.
- Methylselenic acid => Methaneselenol. 2 NADPH + 2 H+ + Methylselenic acid <=> 2 NADP+ + 2 H2O + Methaneselenol (R09372, EC 1.8.1.9). Catalysed by thioredoxin reductase (NADPH): HZS54_20940, HZS54_23720, HZS54_25845.

This pathway is Selenocompound metabolism - Halosimplex pelagicum.
KEGG pathway hpel00450
Class: Metabolism > Metabolism of other amino acids
